# DNA damage response > nucleotide excision repair (NER) > multi-functional TFIIh complex > CAK kinase module > regulatory subunit CYCH

Organism: Spirodela polyrhiza
Source: MapMan bin assignment (MapMan store resource 545)

Genes assigned to this bin (1):
- spipo19g0021400

Identifier: 14.6.3.1.3
Parent bin: DNA damage response > nucleotide excision repair (NER) > multi-functional TFIIh complex > CAK kinase module
